Pathway: beta-Alanine metabolism - Cupriavidus oxalaticus
KEGG pathway cox00410
Organism: Cupriavidus oxalaticus (Prokaryotes > Bacteria > Betaproteobacteria > Cupriavidus)
The steps and any description are KEGG's general ones. This genome's genes are matched to them by orthology.
Class: Metabolism > Metabolism of other amino acids

[Reactions]
Propanoyl-CoA <=> Propenoyl-CoA. Electron-transferring flavoprotein + Propanoyl-CoA <=> Reduced electron-transferring flavoprotein + Propenoyl-CoA (R04432, EC 1.3.8.1). Catalysed by butyryl-CoA dehydrogenase: E0W60_11460.
Propenoyl-CoA <=> 3-Hydroxypropionyl-CoA. 3-Hydroxypropionyl-CoA <=> Propenoyl-CoA + H2O (R03045, EC 4.2.1.17). Catalysed by enoyl-CoA hydratase: E0W60_25590.
3-Oxopropanoate => Acetyl-CoA. 3-Oxopropanoate + CoA + NAD+ <=> Acetyl-CoA + CO2 + NADH + H+ (R00705, EC 1.2.1.18, 1.2.1.27). Catalysed by malonate-semialdehyde dehydrogenase (acetylating) / methylmalonate-semialdehyde dehydrogenase: E0W60_11945, E0W60_29115, E0W60_00175, E0W60_35460, E0W60_18740, E0W60_27485.
3-Oxopropanoate => Acetyl-CoA. 3-Oxopropanoate + CoA + NADP+ <=> Acetyl-CoA + CO2 + NADPH + H+ (R00706, EC 1.2.1.18). Catalysed by malonate-semialdehyde dehydrogenase (acetylating) / methylmalonate-semialdehyde dehydrogenase: E0W60_11945, E0W60_29115, E0W60_00175, E0W60_35460, E0W60_18740, E0W60_27485.
3-Oxopropanoate <=> beta-Alanine. L-Alanine + 3-Oxopropanoate <=> Pyruvate + beta-Alanine (R00907, EC 2.6.1.18). Catalysed by beta-alanine--pyruvate transaminase: E0W60_11940, E0W60_18745.
beta-Alanine <=> 3-Oxopropanoate. beta-Alanine + 2-Oxoglutarate <=> 3-Oxopropanoate + L-Glutamate (R00908, EC 2.6.1.19). Catalysed by 4-aminobutyrate aminotransferase: gabT (E0W60_09735), E0W60_32040; 4-aminobutyrate aminotransferase / (S)-3-amino-2-methylpropionate transaminase / 5-aminovalerate transaminase: gabT (E0W60_33385).
beta-Alanine => Pantothenate. ATP + (R)-Pantoate + beta-Alanine <=> AMP + Diphosphate + Pantothenate (R02473, EC 6.3.2.1). Catalysed by pantoate--beta-alanine ligase: E0W60_23880.
L-Aspartate => beta-Alanine. L-Aspartate <=> beta-Alanine + CO2 (R00489, EC 4.1.1.15). Catalysed by glutamate decarboxylase: panP (E0W60_18510).
Malonyl-CoA => Acetyl-CoA. Malonyl-CoA <=> Acetyl-CoA + CO2 (R00233, EC 4.1.1.9). Catalysed by malonyl-CoA decarboxylase: E0W60_23995.
5,6-Dihydrouracil <=> 3-Ureidopropionate. 5,6-Dihydrouracil + H2O <=> 3-Ureidopropionate (R02269, EC 3.5.2.2). Catalysed by dihydropyrimidinase: hydA (E0W60_24445).
3-Ureidopropionate <=> beta-Alanine. 3-Ureidopropionate + H2O <=> beta-Alanine + CO2 + Ammonia (R00905, EC 3.5.1.6). Catalysed by beta-ureidopropionase / N-carbamoyl-L-amino-acid hydrolase: E0W60_29020, E0W60_09760, E0W60_18560, E0W60_28235, E0W60_32340, E0W60_32460.
3-Aminopropanal => beta-Alanine. 3-Aminopropanal + NAD+ + H2O <=> beta-Alanine + NADH + H+ (R00904, EC 1.2.1.3). Catalysed by aldehyde dehydrogenase (NAD+): E0W60_28670, E0W60_19355, E0W60_30555, E0W60_33335, E0W60_33445, E0W60_14235, E0W60_01765.
Spermidine => 1,3-Diaminopropane + 4-Aminobutyraldehyde. Spermidine + Oxygen + H2O <=> 1,3-Diaminopropane + 4-Aminobutyraldehyde + Hydrogen peroxide (R01914, EC 1.5.99.6). Catalysed by spermidine dehydrogenase: E0W60_17705.
4-Aminobutyraldehyde => 4-Aminobutanoate. 4-Aminobutyraldehyde + NAD+ + H2O <=> 4-Aminobutanoate + NADH + H+ (R02549, EC 1.2.1.3). Catalysed by aldehyde dehydrogenase (NAD+): E0W60_28670, E0W60_19355, E0W60_30555, E0W60_33335, E0W60_33445, E0W60_14235, E0W60_01765.
